Transport, Outer Membrane Porin in Dyadobacter koreensis DSM 19938
Subsystem of EMBL GEMs Dyadobacter koreensis DSM 19938, a genome-scale metabolic model of Dyadobacter koreensis DSM 19938. It holds 79 reactions and 4 genes.
The model file names no subsystems; reactions are grouped by the subsystem or pathway that their identifiers have in BiGG, VMH, KEGG or MetaCyc, so a group may be only a fragment of its pathway.

- 4-Hydroxy-benzyl alcohol [extracellular space] <-> 4-Hydroxy-benzyl alcohol [periplasm]. 4-hydroxy-benzyl alcohol transport via diffusion (extracellular to periplasm), encoded by WP_090335142.1 or WP_090337563.1.
- 5-Dehydro-D-gluconate [extracellular space] <-> 5-Dehydro-D-gluconate [periplasm]. 5-Dehydro-D-gluconate transport via diffusion (extracellular to periplasm), no gene assigned.
- Acetate [extracellular space] <-> Acetate [periplasm]. Acetate transport via diffusion (extracellular to periplasm), encoded by WP_090335142.1 or WP_090337563.1.
- Adenine [extracellular space] <-> Adenine [periplasm]. Adenine transport via diffusion (extracellular to periplasm), no gene assigned.
- 2-Oxoglutarate [extracellular space] <-> 2-Oxoglutarate [periplasm]. Alpha-ketoglutarate transport via diffusion (extracellular to periplasm), no gene assigned.
- D-Alanyl-D-alanine [extracellular space] <-> D-Alanyl-D-alanine [periplasm]. D-alanyl-D-alanine (DalaDala) transport via diffusion (extracellular to periplasm), no gene assigned.
- L-Arabinose [extracellular space] <-> L-Arabinose [periplasm]. L-arabinose transport via diffusion (extracellular to periplasm), no gene assigned.
- L-Asparagine [extracellular space] <-> L-Asparagine [periplasm]. L-asparagine transport via diffusion (extracellular to periplasm), no gene assigned.
- Arsenite [extracellular space] <-> Arsenite [periplasm]. Arsenite transport via diffusion (extracellular to periplasm), no gene assigned.
- Butanesulfonate [extracellular space] <-> Butanesulfonate [periplasm]. Butanesulfonate transport via diffusion (extracellular to periplasm), encoded by WP_090335142.1 or WP_090337563.1.
- Butyrate (n-C4:0) [extracellular space] <-> Butyrate (n-C4:0) [periplasm]. Butyrate transport via diffusion (extracellular to periplasm), encoded by WP_090335142.1 or WP_090337563.1.
- Calcium [extracellular space] <-> Calcium [periplasm]. Calcium (Ca+2) transport via diffusion (extracellular to periplasm) (EC 3.6.3.8), encoded by WP_090335142.1 or WP_090337563.1.
- Cadmium [extracellular space] <-> Cadmium [periplasm]. Cadmium (Cd+2) transport via diffusion (extracellular to periplasm), encoded by WP_090335142.1 or WP_090337563.1.
- Cellobiose [extracellular space] <-> Cellobiose [periplasm]. Cellobiose transport transport via diffusion extracellular to periplasm, encoded by WP_090335197.1.
- Cellobiose [periplasm] -> Cellobiose [cytosol]. Cellobiose transport via permease, no gene assigned.
- Chloride [extracellular space] <-> Chloride [periplasm]. Chloride (Cl-1) transport via diffusion (extracellular to periplasm), encoded by WP_090335142.1 or WP_090337563.1.
- CO2 [extracellular space] <-> CO2 [periplasm]. CO2 transport via diffusion (extracellular to periplasm), encoded by WP_090335142.1 or WP_090337563.1.
- Co2+ [extracellular space] <-> Co2+ [periplasm]. Cobalt (Co+2) transport via diffusion (extracellular to periplasm), encoded by WP_090335142.1 or WP_090337563.1.
- Cu2+ [extracellular space] <-> Cu2+ [periplasm]. Copper (Cu+2) transport via diffusion (extracellular to periplasm), encoded by WP_090335142.1 or WP_090337563.1.
- L-Cysteine [extracellular space] <-> L-Cysteine [periplasm]. L-cysteine transport via diffusion (extracellular to periplasm), no gene assigned.
- D Arabinose [extracellular space] <-> D Arabinose [periplasm]. D-arabinose transport via diffusion (extracellular to periplasm), encoded by WP_090335197.1.
- Decanoate (n-C10:0) [extracellular space] <-> Decanoate (n-C10:0) [periplasm]. Decanoate transport via diffusion (extracellular to periplasm), no gene assigned.
- Ethanesulfonate [extracellular space] <-> Ethanesulfonate [periplasm]. Ethanesulfonate transport via diffusion (extracellular to periplasm), encoded by WP_090335142.1 or WP_090337563.1.
- Ethanol [extracellular space] <-> Ethanol [periplasm]. Ethanol transport via diffusion (extracellular to periplasm), encoded by WP_090335142.1 or WP_090337563.1.
- Fe2+ [extracellular space] <-> Fe2+ [periplasm]. Iron (II) transport via diffusion (extracellular to periplasm), encoded by WP_090335142.1 or WP_090337563.1.
- Fe3+ [extracellular space] <-> Fe3+ [periplasm]. Iron (III) transport via diffusion (extracellular to periplasm), encoded by WP_090335142.1 or WP_090337563.1.
- Formate [extracellular space] <-> Formate [periplasm]. Formate transport via diffusion (extracellular to periplasm), encoded by WP_090335142.1 or WP_090337563.1.
- L-Fucose [extracellular space] <-> L-Fucose [periplasm]. L-fucose transport via diffusion (extracellular to periplasm), no gene assigned.
- Fumarate [extracellular space] <-> Fumarate [periplasm]. Fumarate transport via diffusion (extracellular to periplasm), no gene assigned.
- Sn-Glycero-3-phosphoethanolamine [extracellular space] <-> Sn-Glycero-3-phosphoethanolamine [periplasm]. Glycero-3-phosphoethanolamine transport via diffusion (extracellular to periplasm), no gene assigned.
- D-Galacturonate [extracellular space] <-> D-Galacturonate [periplasm]. D-galacturonate transport via diffusion (extracellular to periplasm), encoded by WP_090335142.1 or WP_090337563.1.
- D-Glucuronate [extracellular space] <-> D-Glucuronate [periplasm]. D-glucuronat transport via diffusion (extracellular to periplasm), encoded by WP_090335142.1 or WP_090337563.1.
- L-Glutamine [extracellular space] <-> L-Glutamine [periplasm]. L-glutamine transport via diffusion (extracellular to periplasm), no gene assigned.
- Glycerol 3-phosphate [extracellular space] <-> Glycerol 3-phosphate [periplasm]. Glycerol-3-phosphate transport via diffusion (extracellular to periplasm), no gene assigned.
- Glycerol [extracellular space] <-> Glycerol [periplasm]. Glycerol transport via diffusion (extracellular to periplasm), encoded by WP_090335142.1 or WP_090337563.1.
- Reduced glutathione [extracellular space] <-> Reduced glutathione [periplasm]. Glutathione transport via diffusion (extracellular to periplasm), no gene assigned.
- H2O [extracellular space] <-> H2O [periplasm]. H2O transport via diffusion (extracellular to periplasm), encoded by WP_090335142.1 or WP_090337563.1 or WP_090341135.1 (can also be spontaneous).
- Hydrogen sulfide [extracellular space] <-> Hydrogen sulfide [periplasm]. H2s transport via diffusion (extracellular to periplasm), no gene assigned.
- H2 [extracellular space] <-> H2 [periplasm]. Hydrogen transport via diffusion (extracellular to periplasm), encoded by WP_090335142.1 or WP_090337563.1.
- H+ [extracellular space] <-> H+ [periplasm]. Proton transport via diffusion (extracellular to periplasm), encoded by WP_090335142.1 or WP_090337563.1.
- Hexanoate (n-C6:0) [extracellular space] <-> Hexanoate (n-C6:0) [periplasm]. Hexanoate transport via diffusion (extracellular to periplasm), no gene assigned.
- Hypoxanthine [extracellular space] <-> Hypoxanthine [periplasm]. Hypoxanthine transport via diffusion (extracellular to periplasm), encoded by WP_090335142.1 or WP_090337563.1.
- L-Idonate [extracellular space] <-> L-Idonate [periplasm]. L-idonate transport via diffusion (extracellular to periplasm), no gene assigned.
- L-Isoleucine [extracellular space] <-> L-Isoleucine [periplasm]. L-isoleucine transport via diffusion (extracellular to periplasm), encoded by WP_090335142.1 or WP_090337563.1.
- Myo-Inositol [extracellular space] <-> Myo-Inositol [periplasm]. Inositol transport via diffusion (extracellular to periplasm), no gene assigned.
- Isethionic acid [extracellular space] <-> Isethionic acid [periplasm]. Isethionate transport via diffusion (extracellular to periplasm), encoded by WP_090335142.1 or WP_090337563.1.
- Potassium [extracellular space] <-> Potassium [periplasm]. Potassium transport via diffusion (extracellular to periplasm), encoded by WP_090335142.1 or WP_090337563.1.
- L-alanine-D-glutamate [extracellular space] <-> L-alanine-D-glutamate [periplasm]. L-alanyl-D-glutamate transport via diffusion (extracellular to periplasm), no gene assigned.
- L-alanine-L-glutamate [extracellular space] <-> L-alanine-L-glutamate [periplasm]. L-alanyl-L-glutamate transport via diffusion (extracellular to periplasm), no gene assigned.
- L-Leucine [extracellular space] <-> L-Leucine [periplasm]. L-leucine transport via diffusion (extracellular to periplasm), encoded by WP_090335142.1 or WP_090337563.1.
- L-Lysine [extracellular space] <-> L-Lysine [periplasm]. L-lysine transport via diffusion (extracellular to periplasm), encoded by WP_090335142.1 or WP_090337563.1.
- L-Lyxose [extracellular space] <-> L-Lyxose [periplasm]. L-Lyxose transport via diffusion (extracellular to periplasm), no gene assigned.
- Methanol [extracellular space] <-> Methanol [periplasm]. Methanol transport via diffusion (extracellular to periplasm), encoded by WP_090335142.1 or WP_090337563.1.
- L-Methionine [extracellular space] <-> L-Methionine [periplasm]. L-methionine transport via diffusion (extracellular to periplasm), no gene assigned.
- Magnesium [extracellular space] <-> Magnesium [periplasm]. Magnesium (Mg+2) transport via diffusion (extracellular to periplasm), encoded by WP_090335142.1 or WP_090337563.1.
- Mn2+ [extracellular space] <-> Mn2+ [periplasm]. Manganese (Mn+2) transport via diffusion (extracellular to periplasm), encoded by WP_090335142.1 or WP_090337563.1.
- Sodium [extracellular space] <-> Sodium [periplasm]. Sodium transport via diffusion (extracellular to periplasm), encoded by WP_090335142.1 or WP_090337563.1.
- Ammonium [extracellular space] <-> Ammonium [periplasm]. Ammonia transport via diffusion (extracellular to periplasm), encoded by WP_090335142.1 or WP_090337563.1 (can also be spontaneous).
- Nickel [extracellular space] <-> Nickel [periplasm]. Nickel transport via diffusion (extracellular to periplasm), encoded by WP_090335142.1 or WP_090337563.1.
- Nitrite [extracellular space] <-> Nitrite [periplasm]. Nitrite transport via diffusion (extracellular to periplasm), encoded by WP_090335142.1 or WP_090337563.1.
- Nitrate [extracellular space] <-> Nitrate [periplasm]. Nitrate transport via diffusion (extracellular to periplasm), encoded by WP_090335142.1 or WP_090337563.1.
- Oxaloacetate [extracellular space] <-> Oxaloacetate [periplasm]. Oxaloacetate transport via diffusion extracellular to periplasm (EC 5.3.2.2), no gene assigned.
- Octanoate (n-C8:0) [extracellular space] <-> Octanoate (n-C8:0) [periplasm]. Octanoate transport via diffusion (extracellular to periplasm), no gene assigned.
- Orotate [extracellular space] <-> Orotate [periplasm]. Orotate transport via diffusion (extracellular to periplasm), no gene assigned.
- Phosphate [extracellular space] <-> Phosphate [periplasm]. Phosphate transport via diffusion (extracellular to periplasm), encoded by WP_090335142.1 or WP_090337563.1.
- Propionate (n-C3:0) [extracellular space] <-> Propionate (n-C3:0) [periplasm]. Propionate transport via diffusion, encoded by WP_090335142.1 or WP_090337563.1.
- Pyruvate [extracellular space] <-> Pyruvate [periplasm]. Pyruvate transport via diffusion (extracellular to periplasm), encoded by WP_090335142.1 or WP_090337563.1.
- Raffinose [extracellular space] <-> Raffinose [periplasm]. Raffinose transport transport via diffusion extracellular to periplasm, encoded by WP_090335197.1.
- L-Rhamnose [extracellular space] <-> L-Rhamnose [periplasm]. L-rhamnose transport via diffusion (extracellular to periplasm), no gene assigned.
- Shikimate [extracellular space] <-> Shikimate [periplasm]. Shikimate transport via diffusion (extracellular to periplasm), no gene assigned.
- Sulfite [extracellular space] <-> Sulfite [periplasm]. Sulfite transport via diffusion (extracellular to periplasm), encoded by WP_090335142.1 or WP_090337563.1.
- Sulfate [extracellular space] <-> Sulfate [periplasm]. Sulfate transport via diffusion (extracellular to periplasm), encoded by WP_090335142.1 or WP_090337563.1.
- Sulfoacetate [extracellular space] <-> Sulfoacetate [periplasm]. Sulfoaceate transport via diffusion (extracellular to periplasm), encoded by WP_090335142.1 or WP_090337563.1.
- Taurine [extracellular space] <-> Taurine [periplasm]. Taurine transport via diffusion (extracellular to periplasm), encoded by WP_090335142.1 or WP_090337563.1.
- Trehalose [extracellular space] <-> Trehalose [periplasm]. Trehalose transport via diffusion (extracellular to periplasm), no gene assigned.
- Thiosulfate [extracellular space] <-> Thiosulfate [periplasm]. Thiosulfate transport via diffusion (extracellular to periplasm), encoded by WP_090335142.1 or WP_090337563.1.
- L-Valine [extracellular space] <-> L-Valine [periplasm]. L-valine transport via diffusion (extracellular to periplasm), encoded by WP_090335142.1 or WP_090337563.1.
- D-Xylose [extracellular space] <-> D-Xylose [periplasm]. D-xylose transport via diffusion (extracellular to periplasm), no gene assigned.
- Zinc [extracellular space] <-> Zinc [periplasm]. Zinc (Zn+2) transport via diffusion (extracellular to periplasm), encoded by WP_090335142.1 or WP_090337563.1.